A KEGG organism pathway
Organism: Geobacter sp. M21 (Prokaryotes > Bacteria > Thermodesulfobacteriota > Geobacter)
Derived from the reference map by orthology, which does not show that the pathway is active here.

## Reaction sequence 1
1. Pyruvate + Thiamin diphosphate => 2-(alpha-Hydroxyethyl)thiamine diphosphate. Pyruvate + Thiamin diphosphate <=> 2-(alpha-Hydroxyethyl)thiamine diphosphate + CO2 (R00014, EC 1.2.4.1). Catalysed by pyruvate dehydrogenase E1 component subunit alpha: GM21_0475, GM21_1967; pyruvate dehydrogenase E1 component subunit beta: GM21_0476, GM21_1973.
2. 2-(alpha-Hydroxyethyl)thiamine diphosphate + Enzyme N6-(lipoyl)lysine <=> [Dihydrolipoyllysine-residue acetyltransferase] S-acetyldihydrolipoyllysine + Thiamin diphosphate (R03270, EC 1.2.4.1). Catalysed by pyruvate dehydrogenase E1 component subunit alpha: GM21_0475, GM21_1967; pyruvate dehydrogenase E1 component subunit beta: GM21_0476, GM21_1973.
3. [Dihydrolipoyllysine-residue acetyltransferase] S-acetyldihydrolipoyllysine <=> Acetyl-CoA + Enzyme N6-(dihydrolipoyl)lysine. Acetyl-CoA + Enzyme N6-(dihydrolipoyl)lysine <=> CoA + [Dihydrolipoyllysine-residue acetyltransferase] S-acetyldihydrolipoyllysine (R02569, EC 2.3.1.12). Catalysed by pyruvate dehydrogenase E2 component (dihydrolipoyllysine-residue acetyltransferase): GM21_0477, GM21_1974.
- Alternative to steps 1-3: Pyruvate => Acetyl-CoA. Pyruvate + CoA + NAD+ <=> Acetyl-CoA + CO2 + NADH + H+ (R00209, EC 1.2.1.104). Catalysed by pyruvate dehydrogenase E1 component subunit alpha: GM21_0475, GM21_1967; pyruvate dehydrogenase E1 component subunit beta: GM21_0476, GM21_1973; dihydrolipoyl dehydrogenase: GM21_0718, GM21_3566; pyruvate dehydrogenase E2 component (dihydrolipoyllysine-residue acetyltransferase): GM21_0477, GM21_1974. Alternatively: 2 Reduced ferredoxin + Acetyl-CoA + CO2 + 2 H+ <=> 2 Oxidized ferredoxin + Pyruvate + CoA (R01196, EC 1.2.7.1, 1.2.7.11). Catalysed by 2-oxoglutarate/2-oxoacid ferredoxin oxidoreductase subunit alpha: GM21_1175, GM21_1327; 2-oxoglutarate/2-oxoacid ferredoxin oxidoreductase subunit beta: GM21_1176, GM21_1328; pyruvate-ferredoxin/flavodoxin oxidoreductase: GM21_0192, GM21_4125. Alternatively: Pyruvate + CoA + Oxidized flavodoxin <=> Acetyl-CoA + CO2 + Reduced flavodoxin (R10866, EC 1.2.8.1). Catalysed by pyruvate-ferredoxin/flavodoxin oxidoreductase: GM21_0192, GM21_4125.
4. Enzyme N6-(dihydrolipoyl)lysine <=> Enzyme N6-(lipoyl)lysine. Enzyme N6-(dihydrolipoyl)lysine + NAD+ <=> Enzyme N6-(lipoyl)lysine + NADH + H+ (R07618, EC 1.8.1.4). Catalysed by dihydrolipoyl dehydrogenase: GM21_0718, GM21_3566.

## Reaction sequence 2
1. Acetyl-CoA <=> Acetyl phosphate. Acetyl-CoA + Orthophosphate <=> CoA + Acetyl phosphate (R00230, EC 2.3.1.8). Catalysed by phosphate acetyltransferase: GM21_1947; phosphate acetyltransferase: GM21_3278.
2. Acetyl phosphate <=> Acetate. ATP + Acetate <=> ADP + Acetyl phosphate (R00315, EC 2.7.2.1). Catalysed by acetate kinase: GM21_0328, GM21_1946.

## Reaction sequence 3
1. Phosphoenolpyruvate + CO2 => Oxaloacetate. Orthophosphate + Oxaloacetate <=> H2O + Phosphoenolpyruvate + CO2 (R00345, EC 4.1.1.31). Catalysed by phosphoenolpyruvate carboxylase: GM21_0209.
2. Oxaloacetate <=> (S)-Malate. (S)-Malate + NAD+ <=> Oxaloacetate + NADH + H+ (R00342, EC 1.1.1.37). Catalysed by malate dehydrogenase: GM21_1325.

## Reaction sequence 4
1. (S)-Malate <=> Pyruvate + CO2. (S)-Malate + NADP+ <=> Pyruvate + CO2 + NADPH + H+ (R00216, EC 1.1.1.40). Catalysed by malate dehydrogenase (oxaloacetate-decarboxylating)(NADP+): GM21_2321, GM21_2798, GM21_2959.
2. Pyruvate <=> Phosphoenolpyruvate. ATP + Pyruvate + Orthophosphate <=> AMP + Phosphoenolpyruvate + Diphosphate (R00206, EC 2.7.9.1). Catalysed by pyruvate, orthophosphate dikinase: GM21_0657.

## Further reactions
- Phosphoenolpyruvate => Pyruvate. ATP + Pyruvate <=> ADP + Phosphoenolpyruvate (R00200, EC 2.7.1.40). Catalysed by pyruvate kinase: GM21_3093.
- Acetyl phosphate => Acetate. Acetyl phosphate + H2O <=> Acetate + Orthophosphate (R00317, EC 3.6.1.7). Catalysed by acylphosphatase: GM21_0862.
- Acetate <=> Acetyl-CoA. ATP + Acetate + CoA <=> ADP + Acetyl-CoA + Orthophosphate (R00229, EC 6.2.1.13). Catalysed by acetate---CoA ligase (ADP-forming): GM21_2866.
- Acetyl-CoA => Acetate. Acetyl-CoA + H2O <=> CoA + Acetate (R00227, EC 3.1.2.1). Catalysed by acetyl-CoA hydrolase: GM21_0485, GM21_0842, GM21_3982.
- Acetyl-CoA => Acetoacetyl-CoA. 2 Acetyl-CoA <=> CoA + Acetoacetyl-CoA (R00238, EC 2.3.1.9). Catalysed by acetyl-CoA C-acetyltransferase: GM21_1378, GM21_2794.
- Acetyl-CoA => (R)-2-Hydroxybutane-1,2,4-tricarboxylate. Acetyl-CoA + H2O + 2-Oxoglutarate <=> (R)-2-Hydroxybutane-1,2,4-tricarboxylate + CoA (R00271, EC 2.3.3.14). Catalysed by homocitrate synthase NifV: GM21_2146.
- Pyruvate => Oxaloacetate. ATP + Pyruvate + HCO3- <=> ADP + Orthophosphate + Oxaloacetate (R00344, EC 6.4.1.1). Catalysed by pyruvate carboxylase: GM21_0258.
- Acetyl-CoA => Malonyl-CoA. ATP + Acetyl-CoA + HCO3- <=> ADP + Orthophosphate + Malonyl-CoA (R00742, EC 6.4.1.2). Catalysed by acetyl-CoA carboxylase, biotin carboxylase subunit: GM21_2654; acetyl-CoA carboxylase carboxyl transferase subunit alpha: GM21_1170; acetyl-CoA carboxylase carboxyl transferase subunit beta: GM21_0896; acetyl-CoA carboxylase biotin carboxyl carrier protein: GM21_2655.
- Acetyl-CoA => alpha-Isopropylmalate. alpha-Isopropylmalate + CoA <=> Acetyl-CoA + 3-Methyl-2-oxobutanoic acid + H2O (R01213, EC 2.3.3.13). Catalysed by 2-isopropylmalate synthase: GM21_1499, GM21_3018.
- Oxaloacetate <=> Phosphoenolpyruvate. ATP + Oxaloacetate <=> ADP + Phosphoenolpyruvate + CO2 (R00341, EC 4.1.1.49). Catalysed by phosphoenolpyruvate carboxykinase (ATP): GM21_0748.
- Phosphoenolpyruvate => Pyruvate. Nucleoside triphosphate + Pyruvate <=> NDP + Phosphoenolpyruvate (R02320, EC 2.7.1.40). Catalysed by pyruvate kinase: GM21_3093.
- Oxaloacetate <=> Phosphoenolpyruvate. GTP + Oxaloacetate <=> GDP + Phosphoenolpyruvate + CO2 (R00431, EC 4.1.1.32). Catalysed by phosphoenolpyruvate carboxykinase (GTP): GM21_0749.
- Oxaloacetate <=> Phosphoenolpyruvate. ITP + Oxaloacetate <=> IDP + Phosphoenolpyruvate + CO2 (R00726, EC 4.1.1.32). Catalysed by phosphoenolpyruvate carboxykinase (GTP): GM21_0749.
- Oxaloacetate => Pyruvate. Oxaloacetate + 2 Sodium cation <=> Pyruvate + CO2 + 2 Sodium cation (R12212, EC 7.2.4.2). Catalysed by oxaloacetate decarboxylase (Na+ extruding) subunit alpha: GM21_2799.
- (S)-Malate <=> Fumarate. (S)-Malate <=> Fumarate + H2O (R01082, EC 4.2.1.2). Catalysed by fumarate hydratase, class I: GM21_3371.
- Fumarate => Succinate. Succinate + 2 Ferricytochrome c <=> Fumarate + 2 Ferrocytochrome c (R13137, EC 1.3.2.4). Catalysed by fumarate reductase (cytochrome): GM21_4127.
- (S)-Lactate <=> (R)-Lactate (R01450, EC 5.1.2.1). Catalysed by lactate racemase: GM21_0578.
- Ethanol <=> Acetaldehyde. Ethanol + NADP+ <=> Acetaldehyde + NADPH + H+ (R00746, EC 1.1.1.2). Catalysed by alcohol dehydrogenase (NADP+): GM21_0400.
- Ethanol <=> Acetaldehyde. Ethanol + NAD+ <=> Acetaldehyde + NADH + H+ (R00754, EC 1.1.1.1). Catalysed by alcohol dehydrogenase: GM21_2932.
- (R)-S-Lactoylglutathione => (R)-Lactate. (R)-S-Lactoylglutathione + H2O <=> Glutathione + (R)-Lactate (R01736, EC 3.1.2.6). Catalysed by hydroxyacylglutathione hydrolase: GM21_2547.

## Other genes on the map
- GM21_0663: 5-carboxymethyl-2-hydroxymuconate Delta-isomerase [K29029; EC 5.3.2.2]

## Compounds on the reference map, across all species
Pyruvate; Acetyl-CoA; Acetate; Oxaloacetate; Succinate; Formate; Thiamin diphosphate; Phosphoenolpyruvate; Malonyl-CoA; Acetaldehyde; Fumarate; (S)-Malate; (S)-Lactate; Acetyl phosphate; (R)-Lactate; Acetoacetyl-CoA; (S)-Lactaldehyde; Ethanol; Methylglyoxal; (R)-Lactaldehyde; (R)-2-Hydroxybutane-1,2,4-tricarboxylate; (R)-2-Ethylmalate; alpha-Isopropylmalate; Acetylenedicarboxylate; (R)-S-Lactoylglutathione; 2-Hydroxyethylenedicarboxylate; 2-(alpha-Hydroxyethyl)thiamine diphosphate; Acetyl adenylate; 2-Propylmalate; Enzyme N6-(lipoyl)lysine; Enzyme N6-(dihydrolipoyl)lysine; [Dihydrolipoyllysine-residue acetyltransferase] S-acetyldihydrolipoyllysine

Name of this pathway: Pyruvate metabolism - Geobacter sp. M21
KEGG pathway gem00620
Class: Metabolism > Carbohydrate metabolism

## Modules complete in this genome
- Phosphate acetyltransferase-acetate kinase pathway, acetyl-CoA => acetate (M00579)
- CAM (Crassulacean acid metabolism), dark (M00168)
- Pyruvate oxidation, pyruvate => acetyl-CoA (M00307)
- CAM (Crassulacean acid metabolism), light (M00169)

## Related pathways
- Glycolysis / Gluconeogenesis; Citrate cycle (TCA cycle); Fatty acid biosynthesis; Alanine, aspartate and glutamate metabolism; Glycine, serine and threonine metabolism; Valine, leucine and isoleucine biosynthesis; Lysine biosynthesis; Glyoxylate and dicarboxylate metabolism; Propanoate metabolism; Butanoate metabolism; Nicotinate and nicotinamide metabolism
